Organism: Olea europaea
Source: MapMan bin assignment (PLAZA 5.0)

Adenylate kinase (14):
Oeu045462.1, Oeu001896.1, Oeu013647.1, Oeu035156.1, Oeu064083.1, Oeu035214.1, Oeu013950.1, Oeu017248.1, Oeu040777.3, Oeu000541.2, Oeu019044.1, Oeu029108.1, Oeu057249.1, Oeu023477.1

Guanylate kinase (4):
Oeu008130.1, Oeu023656.1, Oeu033152.2, Oeu037674.1

MapMan bin: Nucleotide metabolism > purines > phosphotransfers
Identifier: 6.1.4
Parent bin: Nucleotide metabolism > purines
Child terms with annotated genes: Nucleotide metabolism > purines > phosphotransfers > adenylate kinase (14); Nucleotide metabolism > purines > phosphotransfers > guanylate kinase (4)
